GMP biosynthesis via salvage pathway in Dongia mobilis

Class: Purine metabolism. Proteins placed by automatic annotation (unreviewed entries).

Sub-pathway: GMP from guanine
Step 1 of 1: hypoxanthine phosphoribosyltransferase (EC 2.4.2.8); xanthine phosphoribosyltransferase (EC 2.4.2.22). Genes: gpt (A8950_1122, A0A4R6WWY0)
  GMP + diphosphate = guanine + 5-phospho-alpha-D-ribose 1-diphosphate [RHEA:25424]
  IMP + diphosphate = hypoxanthine + 5-phospho-alpha-D-ribose 1-diphosphate [RHEA:17973]
  XMP + diphosphate = xanthine + 5-phospho-alpha-D-ribose 1-diphosphate [RHEA:10800]
